oleate biosynthesis I (plants)

Organism: Corchorus capsularis
Source: CcapsularisCyc enzyme list, placed on PMN pathways by enzyme name (computationally predicted pathway/genome database)

Steps:
1. a stearoyl-[acp] + 2 reduced ferredoxin [iron-sulfur] cluster + dioxygen + 2 H+ => an oleoyl-[acp] + 2 oxidized ferredoxin [iron-sulfur] cluster + 2 H2O (EC 1.14.19.2; RXN-7903)
   enzyme: stearoyl-[acyl-carrier-protein] 9-desaturase, encoded by CCACVL1_25429, CCACVL1_30601, CCACVL1_25741, CCACVL1_22980, CCACVL1_22981, CCACVL1_26857, CCACVL1_24575, CCACVL1_30596
2. an oleoyl-[acp] + H2O => a soluble [acyl-carrier protein] + oleate + H+ (EC 3.1.2.14; 3.1.2.14-RXN)
   enzyme: Oleoyl-[acyl-carrier-protein] hydrolase, encoded by CCACVL1_27986, CCACVL1_27985, CCACVL1_29700, CCACVL1_00796, CCACVL1_27984, CCACVL1_09396, CCACVL1_10965, CCACVL1_24837, CCACVL1_12735
3. oleate + coenzyme A + ATP => oleoyl-CoA + AMP + diphosphate (EC 6.2.1.3; RXN-9644)
   enzyme: acyl-CoA synthetase, encoded by CCACVL1_24782, CCACVL1_11315, CCACVL1_16252, CCACVL1_13454, CCACVL1_22092, CCACVL1_01673, CCACVL1_20719, CCACVL1_23668, CCACVL1_22764

Genes (26): CCACVL1_25429, CCACVL1_30601, CCACVL1_25741, CCACVL1_22980, CCACVL1_22981, CCACVL1_26857, CCACVL1_24575, CCACVL1_30596, CCACVL1_27986, CCACVL1_27985, CCACVL1_29700, CCACVL1_00796, CCACVL1_27984, CCACVL1_09396, CCACVL1_10965, CCACVL1_24837, CCACVL1_12735, CCACVL1_24782, CCACVL1_11315, CCACVL1_16252, CCACVL1_13454, CCACVL1_22092, CCACVL1_01673, CCACVL1_20719, CCACVL1_23668, CCACVL1_22764

Identifier: PWY-5147
Synonyms: stearoyl-ACP desaturation pathway
Pathway class: Oleate Biosynthesis
Part of: superpathway of fatty acid biosynthesis II (plant)
Linked pathways: a stearoyl-[acp] -> stearate biosynthesis II (bacteria and plants)
Evidence in the reference record: computational

Summary (from the reference record of this pathway):
In most plants, the primary products of the fatty acid biosynthesis pathway (fatty acid elongation -- saturated) are palmitoyl-ACP (16:0-ACP) and stearoyl-ACP (18:0-ACP) which give rise to the two commonly found saturated fatty acids palmitate (16:0) and stearate (18:0) respectively. In addition to saturated fatty acids, plants also produce a large amount of unsaturated fatty acids such as 16:1, 16:2, 16:3, 18:1, 18:2, and 18:3. Stearoyl-ACP desaturase (a delta9 desaturase) is ubiquitous to plants. It introduces the first double bond to stearoyl-ACP in generating oleoyl-ACP (18:1-ACP) which gives rise to oleate (18:1), the most common mono-unsaturated fatty acid. After free oleate and palmitate have been incorporated into lipids, additional double bounds are inserted to give rise to 16:1, 16:2, 16:3, 18:2, and 18:3 unsaturated fatty acids (glycolipid desaturation, phospholipid desaturation).
